MapMan bin: RNA processing > pre-mRNA splicing > U2-type-intron-specific major spliceosome > U2 small nuclear ribonucleoprotein particle (snRNP) > splicing factor 3B complex > component SF3B3
Species: Miscanthus sinensis
Database: MapMan bin assignment (PLAZA 5.0)
Identifier: 16.2.1.2.4.3
Parent bin: RNA processing > pre-mRNA splicing > U2-type-intron-specific major spliceosome > U2 small nuclear ribonucleoprotein particle (snRNP) > splicing factor 3B complex

Genes assigned to this bin (2):
- Misin10G124100
- Misin07G033300
